# Base excision repair - Spiroplasma litorale
KEGG pathway sll03410
Organism: Spiroplasma litorale (Prokaryotes > Bacteria > Mycoplasmatota > Spiroplasma)
Derived from the reference map by orthology, which does not show that the pathway is active here.
Class: Genetic Information Processing > Replication and repair

Base excision repair (BER) is the predominant DNA damage repair pathway for the processing of small base lesions, derived from oxidation and alkylation damages. BER is normally defined as DNA repair initiated by lesion-specific DNA glycosylases and completed by either of the two sub-pathways: short-patch BER where only one nucleotide is replaced and long-patch BER where 2-13 nucleotides are replaced. Each sub-pathway of BER relies on the formation of protein complexes that assemble at the site of the DNA lesion and facilitate repair in a coordinated fashion. This process of complex formation appears to provide an increase in specificity and efficiency to the BER pathway, thereby facilitating the maintenance of genome integrity by preventing the accumulation of highly toxic repair intermediates.

## Genes
- ung (SLITO_v1c00270): uracil-DNA glycosylase [K03648; EC 3.2.2.27]
- mutM (SLITO_v1c01630): formamidopyrimidine-DNA glycosylase [K10563; EC 3.2.2.23, 4.2.99.18]
- tag (SLITO_v1c04340): DNA-3-methyladenine glycosidase I [K01246; EC 3.2.2.20]
- polA (SLITO_v1c01620): DNA polymerase I [K02335; EC 2.7.7.7]
- ligA (SLITO_v1c01050): NAD-dependent DNA ligase [K01972; EC 6.5.1.2]
